Organism: Magnolia biondii
Source: MapMan bin assignment (PLAZA 5.0)

Genes assigned to this bin (1):
- MBI07_g18996_MAGBIO

MapMan bin: Protein biosynthesis > organelle machinery > plastidial ribosome > large ribosomal subunit proteome > component psRPL28
Identifier: 17.7.2.1.24
Parent bin: Protein biosynthesis > organelle machinery > plastidial ribosome > large ribosomal subunit proteome
